Organism: Ciona savignyi. Proteins placed by automatic annotation (unreviewed entries).

Member: sulfite oxidase (EC 1.8.3.1). Genes: ENSCSAVG00000009078.1 (H2ZCZ6)
  sulfite + O2 + H2O = sulfate + H2O2 [RHEA:24600]

Pathway: sulfur metabolism (energy metabolism) in Ciona savignyi.
